A KEGG organism pathway
Organism: Anaerobutyricum hallii (Prokaryotes > Bacteria > Clostridia > Anaerobutyricum)
Projected from a reference pathway through KEGG orthologs, so not all of it need apply to this organism.

## Reaction sequence 1
Step 1: Cob(II)yrinate a,c diamide => Adenosyl cobyrinate a,c diamide. 2 ATP + 2 Cob(II)yrinate a,c diamide + [Reduced NADPH---hemoprotein reductase] <=> 2 Triphosphate + 2 Adenosyl cobyrinate a,c diamide + [Oxidized NADPH---hemoprotein reductase] (R12184, EC 2.5.1.17). Catalysed by cob(I)alamin adenosyltransferase: EHLA_2271.
Step 2: Adenosyl cobyrinate a,c diamide => Adenosyl cobyrinate hexaamide. Adenosyl cobyrinate a,c diamide + 4 L-Glutamine + 4 ATP + 4 H2O <=> Adenosyl cobyrinate hexaamide + 4 L-Glutamate + 4 Orthophosphate + 4 ADP (R05225, EC 6.3.5.10). Catalysed by adenosylcobyric acid synthase: EHLA_0214.
Step 3: Adenosyl cobyrinate hexaamide => Adenosyl cobinamide. ATP + Adenosyl cobyrinate hexaamide + (R)-1-Aminopropan-2-ol <=> ADP + Orthophosphate + Adenosyl cobinamide (R07302, EC 6.3.1.10). Catalysed by adenosylcobinamide-phosphate synthase: EHLA_0212.
Step 4: Adenosyl cobinamide => Adenosyl cobinamide phosphate. Adenosyl cobinamide + ATP <=> Adenosyl cobinamide phosphate + ADP (R05221, EC 2.7.1.156). Catalysed by adenosylcobinamide kinase / adenosylcobinamide-phosphate guanylyltransferase: EHLA_0728. Alternatively: Adenosyl cobinamide + GTP <=> Adenosyl cobinamide phosphate + GDP (R06558, EC 2.7.1.156). Catalysed by adenosylcobinamide kinase / adenosylcobinamide-phosphate guanylyltransferase: EHLA_0728.
  Alternative to steps 3-4: Adenosyl cobyrinate hexaamide => Adenosyl cobinamide phosphate. Adenosyl cobyrinate hexaamide + D-1-Aminopropan-2-ol O-phosphate + ATP <=> Adenosyl cobinamide phosphate + ADP + Orthophosphate (R06529, EC 6.3.1.10). Catalysed by adenosylcobinamide-phosphate synthase: EHLA_0212.
Step 5: Adenosyl cobinamide phosphate => Adenosine-GDP-cobinamide. Adenosyl cobinamide phosphate + GTP <=> Adenosine-GDP-cobinamide + Diphosphate (R05222, EC 2.7.7.62). Catalysed by adenosylcobinamide kinase / adenosylcobinamide-phosphate guanylyltransferase: EHLA_0728.
Step 6: New starting compound: Dimethylbenzimidazole => N1-(5-Phospho-alpha-D-ribosyl)-5,6-dimethylbenzimidazole. Nicotinate D-ribonucleotide + Dimethylbenzimidazole <=> Nicotinate + N1-(5-Phospho-alpha-D-ribosyl)-5,6-dimethylbenzimidazole + H+ (R04148, EC 2.4.2.21). Catalysed by nicotinate-nucleotide--dimethylbenzimidazole phosphoribosyltransferase: EHLA_0204.
Step 7: N1-(5-Phospho-alpha-D-ribosyl)-5,6-dimethylbenzimidazole => alpha-Ribazole. N1-(5-Phospho-alpha-D-ribosyl)-5,6-dimethylbenzimidazole + H2O <=> alpha-Ribazole + Orthophosphate (R04594, EC 3.1.3.73). Catalysed by alpha-ribazole phosphatase: EHLA_0832.
Step 8: Adenosine-GDP-cobinamide + alpha-Ribazole => Cobamide coenzyme. Cobamide coenzyme + GMP <=> Adenosine-GDP-cobinamide + alpha-Ribazole (R05223, EC 2.7.8.26). Catalysed by adenosylcobinamide-GDP ribazoletransferase: EHLA_0203.

## Reaction sequence 2
Step 1: Uroporphyrinogen III => Precorrin 2. 2 S-Adenosyl-L-methionine + Uroporphyrinogen III <=> 2 S-Adenosyl-L-homocysteine + Precorrin 2 (R03194, EC 2.1.1.107). Catalysed by uroporphyrinogen III methyltransferase / synthase: EHLA_0202.
Step 2: Precorrin 2 => Sirohydrochlorin. Precorrin 2 + NAD+ <=> Sirohydrochlorin + NADH + H+ (R03947, EC 1.3.1.76). Catalysed by precorrin-2 dehydrogenase: EHLA_0215.
Step 3: Sirohydrochlorin => Cobalt-sirohydrochlorin. Sirohydrochlorin + Cobalt ion <=> Cobalt-sirohydrochlorin + 2 H+ (R05807, EC 4.99.1.3). Catalysed by sirohydrochlorin cobaltochelatase: EHLA_0208.
Step 4: Cobalt-sirohydrochlorin => Cobalt-factor III. Cobalt-sirohydrochlorin + S-Adenosyl-L-methionine <=> Cobalt-factor III + S-Adenosyl-L-homocysteine (R05808, EC 2.1.1.151). Catalysed by precorrin-2/cobalt-factor-2 C20-methyltransferase: EHLA_0209.
Step 5: Cobalt-factor III => Cobalt-precorrin 4. S-Adenosyl-L-methionine + Cobalt-factor III + Reduced acceptor <=> S-Adenosyl-L-homocysteine + Cobalt-precorrin 4 + Acceptor (R11580, EC 2.1.1.272). Catalysed by precorrin-3B C17-methyltransferase / cobalt-factor III methyltransferase: EHLA_0201.
Step 6: Cobalt-precorrin 4 => Cobalt-precorrin 5A. Cobalt-precorrin 4 + S-Adenosyl-L-methionine <=> Cobalt-precorrin 5A + S-Adenosyl-L-homocysteine (R05810, EC 2.1.1.271). Catalysed by precorrin-4/cobalt-precorrin-4 C11-methyltransferase: EHLA_0199.
Step 7: Cobalt-precorrin 5A => Cobalt-precorrin 5B. Cobalt-precorrin 5A + H2O <=> Cobalt-precorrin 5B + Acetaldehyde (R07772, EC 3.7.1.12). Catalysed by cobalt-precorrin 5A hydrolase: EHLA_0186.
Step 8: Cobalt-precorrin 5B => Cobalt-precorrin 6. Cobalt-precorrin 5B + S-Adenosyl-L-methionine <=> Cobalt-precorrin 6 + S-Adenosyl-L-homocysteine (R07773, EC 2.1.1.195). Catalysed by cobalt-precorrin-5B (C1)-methyltransferase: EHLA_0206.
Step 9: Cobalt-precorrin 6 => Cobalt-dihydro-precorrin 6. Cobalt-precorrin 6 + NADH + H+ <=> Cobalt-dihydro-precorrin 6 + NAD+ (R05812, EC 1.3.1.106). Catalysed by precorrin-6A/cobalt-precorrin-6A reductase: EHLA_0210.
Step 10: Cobalt-dihydro-precorrin 6 => Cobalt-precorrin 7. Cobalt-dihydro-precorrin 6 + S-Adenosyl-L-methionine <=> Cobalt-precorrin 7 + S-Adenosyl-L-homocysteine + CO2 (R07774, EC 2.1.1.196). Catalysed by precorrin-6B C5,15-methyltransferase / cobalt-precorrin-6B C5,C15-methyltransferase: EHLA_0207.
Step 11: Cobalt-precorrin 7 => Cobalt-precorrin 8. Cobalt-precorrin 7 + S-Adenosyl-L-methionine <=> Cobalt-precorrin 8 + S-Adenosyl-L-homocysteine (R07775, EC 2.1.1.289). Catalysed by precorrin-6B C5,15-methyltransferase / cobalt-precorrin-6B C5,C15-methyltransferase: EHLA_0207.
Step 12: Cobalt-precorrin 8 <=> Cobyrinate (R05814, EC 5.4.99.60). Catalysed by precorrin-8X/cobalt-precorrin-8 methylmutase: EHLA_0205.
Step 13: Cobyrinate => Cob(II)yrinate a,c diamide. Cobyrinate + 2 L-Glutamine + 2 ATP + 2 H2O <=> Cob(II)yrinate a,c diamide + 2 L-Glutamate + 2 ADP + 2 Orthophosphate (R05815, EC 6.3.5.11). Catalysed by cobyrinic acid a,c-diamide synthase: EHLA_0211.

## Reaction sequence 3 (genes listed for only part of it)
Step 1: Uroporphyrinogen III => Precorrin 2. Reaction R03194 (EHLA_0202), as in step 1 of reaction sequence 2.
Step 2: Precorrin 2 => Precorrin 3A. S-Adenosyl-L-methionine + Precorrin 2 <=> S-Adenosyl-L-homocysteine + Precorrin 3A + H+ (R03948, EC 2.1.1.130). Catalysed by precorrin-2/cobalt-factor-2 C20-methyltransferase: EHLA_0209.
Step 3: Precorrin 3A => Precorrin 3B. Reaction R05217. No gene is listed for this step.
Step 4: Precorrin 3B => Precorrin 4. S-Adenosyl-L-methionine + Precorrin 3B <=> S-Adenosyl-L-homocysteine + Precorrin 4 (R05180, EC 2.1.1.131). Catalysed by precorrin-3B C17-methyltransferase / cobalt-factor III methyltransferase: EHLA_0201.
Step 5: Precorrin 4 => Precorrin 5. S-Adenosyl-L-methionine + Precorrin 4 <=> S-Adenosyl-L-homocysteine + Precorrin 5 (R05181, EC 2.1.1.133). Catalysed by precorrin-4/cobalt-precorrin-4 C11-methyltransferase: EHLA_0199.
Step 6: Precorrin 5 => Precorrin 6X. Reaction R05219. No gene is listed for this step.
Step 7: Precorrin 6X => Precorrin 6Y. Precorrin 6Y + NADP+ <=> Precorrin 6X + NADPH + H+ (R05150, EC 1.3.1.54). Catalysed by precorrin-6A/cobalt-precorrin-6A reductase: EHLA_0210.
Step 8: Precorrin 6Y => Precorrin 8X. 2 S-Adenosyl-L-methionine + Precorrin 6Y <=> 2 S-Adenosyl-L-homocysteine + Precorrin 8X + CO2 (R05149, EC 2.1.1.132). Catalysed by precorrin-6B C5,15-methyltransferase / cobalt-precorrin-6B C5,C15-methyltransferase: EHLA_0207.
Step 9: Precorrin 8X <=> Hydrogenobyrinate (R05177, EC 5.4.99.61). Catalysed by precorrin-8X/cobalt-precorrin-8 methylmutase: EHLA_0205.
Step 10: Hydrogenobyrinate => Hydrogenobyrinate a,c diamide. Hydrogenobyrinate + 2 L-Glutamine + 2 ATP + 2 H2O <=> Hydrogenobyrinate a,c diamide + 2 Orthophosphate + 2 L-Glutamate + 2 ADP (R05224, EC 6.3.5.9). Catalysed by cobyrinic acid a,c-diamide synthase: EHLA_0211.
Step 11: Hydrogenobyrinate a,c diamide => Cob(II)yrinate a,c diamide. Reaction R05227. No gene is listed for this step.

## Reaction sequence 4 (genes listed for only part of it)
Step 1: L-Glutamyl-tRNA(Glu) => (S)-4-Amino-5-oxopentanoate. L-Glutamyl-tRNA(Glu) + NADPH + H+ <=> (S)-4-Amino-5-oxopentanoate + tRNA(Glu) + NADP+ (R04109, EC 1.2.1.70). Catalysed by glutamyl-tRNA reductase: EHLA_0200.
Step 2: (S)-4-Amino-5-oxopentanoate => 5-Aminolevulinate. 5-Aminolevulinate <=> (S)-4-Amino-5-oxopentanoate (R02272, EC 5.4.3.8). Catalysed by glutamate-1-semialdehyde 2,1-aminomutase: EHLA_0198.
Step 3: 5-Aminolevulinate => Porphobilinogen. 2 5-Aminolevulinate <=> Porphobilinogen + 2 H2O (R00036, EC 4.2.1.24). Catalysed by porphobilinogen synthase: EHLA_0217.
Step 4: Porphobilinogen => Hydroxymethylbilane. Reaction R00084. No gene is listed for this step.
Step 5: Hydroxymethylbilane => Uroporphyrinogen III. Hydroxymethylbilane <=> Uroporphyrinogen III + H2O (R03165, EC 4.2.1.75). Catalysed by uroporphyrinogen III methyltransferase / synthase: EHLA_0202.
Step 6: Uroporphyrinogen III => Precorrin 2. Reaction R03194 (EHLA_0202), as in step 1 of reaction sequence 2.
Step 7: Precorrin 2 => Sirohydrochlorin. Reaction R03947 (EHLA_0215), as in step 2 of reaction sequence 2.
Step 8: Sirohydrochlorin => Siroheme. Reaction R02864. No gene is listed for this step.

## Further reactions
  L-Glutamate => L-Glutamyl-tRNA(Glu). tRNA(Glu) + L-Glutamate + ATP <=> L-Glutamyl-tRNA(Glu) + Diphosphate + AMP (R05578, EC 6.1.1.17). Catalysed by glutamyl-tRNA synthetase: EHLA_0045.
  Cob(I)yrinate a,c diamide => Adenosyl cobyrinate a,c diamide. Cob(I)yrinate a,c diamide + ATP <=> Adenosyl cobyrinate a,c diamide + Triphosphate (R05220, EC 2.5.1.17). Catalysed by cob(I)alamin adenosyltransferase: EHLA_2271.
  Adenosyl cobinamide => Adenosyl cobyrinate hexaamide. Adenosyl cobyrinate hexaamide + (R)-1-Aminopropan-2-ol <=> Adenosyl cobinamide + H2O (R05226, EC 3.5.1.90). Catalysed by adenosylcobinamide hydrolase: EHLA_0566, EHLA_2015.
  Cob(I)alamin => Cobamide coenzyme. ATP + Cob(I)alamin <=> Triphosphate + Cobamide coenzyme (R01492, EC 2.5.1.17). Catalysed by cob(I)alamin adenosyltransferase: EHLA_2271.
  Cobinamide => Adenosyl cobinamide. ATP + Cobinamide <=> Triphosphate + Adenosyl cobinamide (R07268, EC 2.5.1.17). Catalysed by cob(I)alamin adenosyltransferase: EHLA_2271.

The pathway described above: Porphyrin metabolism - Anaerobutyricum hallii
KEGG pathway ehl00860
Class: Metabolism > Metabolism of cofactors and vitamins

## Modules complete in this genome
  Cobalamin biosynthesis, cobyrinate a,c-diamide => cobalamin (M00122)
